One subsystem of Gut microbiome atlas model msp_1484, a genome-scale metabolic model of unclassified Clostridiales 6 (metagenomic species pangenome msp_1484): 5 reactions.
The model file names no subsystems; reactions are grouped by the subsystem or pathway that their identifiers have in BiGG, VMH, KEGG or MetaCyc, so a group may be only a fragment of its pathway.

1. 4-hydroxybenzaldehyde:NAD+ oxidoreductase, EC 1.2.1.28, 1.2.1.64, 1.2.1.67
   H2O + NAD + p-Hydroxybenzaldehyde => NADH + 2 H+ + 4-Hydroxybenzoate  (cytosol)

2. Toluene,NADPH:oxogen oxidoreductase (2-hydroxylating), EC 1.14.13.7
   NADPH + O2 + H+ + Toluol => H2O + NADP + o-Cresol  (cytosol)

3. o-Cresol,NADPH:oxogen oxidoreductase (2-hydroxylating), EC 1.14.13.7
   NADPH + O2 + H+ + o-Cresol => H2O + NADP + 3-Methylcatechol  (cytosol)

4. Toluene,NADPH:oxogen oxidoreductase (2-hydroxylating), EC 1.14.13.7
   NADPH + O2 + H+ + Toluol => H2O + NADP + m-Cresol  (cytosol)

5. toluene, ferredoxin:oxygen oxidoreductase, EC 1.14.15.-
   O2 + 2 H+ + Toluol + Reducedferredoxin => H2O + Phenylcarbinol + Oxidizedferredoxin  (cytosol)

Subsystem: Toluene degradation